One subsystem of Chlorella Ohadii GEM (fayazsoleymani/c_ohadii_GEM), a genome-scale metabolic model of Chlorella ohadii: 11 reactions and 25 genes.
The model file names no subsystems; reactions are grouped by the subsystem or pathway that their identifiers have in BiGG, VMH, KEGG or MetaCyc, so a group may be only a fragment of its pathway.

1. phosphoglycerate kinase;3-phosphoglycerate kinase, EC 2.7.2.3
   ATP + 3-phospho-D-glycerate -> 3-phospho-D-glyceroyl phosphate + ADP  (chloroplast)
   Genes: KAI7841103.1 or KAI7844575.1
   KEGG R01512

2. 6-phosphofructose kinase;6-phosphofructokinase, EC 2.7.1.11
   ATP [chloroplast] + beta-D-fructofuranose 6-phosphate [chloroplast] + 0.000141032 prot_KAI7844818.1 [0] -> beta-D-fructose 1,6-bisphosphate [chloroplast] + H+ [chloroplast] + ADP [chloroplast]
   Genes: KAI7838960.1
   KEGG R00756

3. fructose-1,6-bisphosphate aldolase;D-fructose-1,6-bisphosphate D-glyceraldehyde-3-phosphate-lyase (glycerone-phosphate-forming);fructose bisphosphate aldolase;fructose-bisphosphate aldolase;D-fructose 1,6-bisphosphate aldolase, EC 4.1.2.13
   beta-D-fructose 1,6-bisphosphate [chloroplast] -> pmet_F16ALDOLASE-RXN [0]
   Genes: KAI7844816.1 or KAI7838012.1 or KAI7840511.1 or KAI7838013.1 or KAI7840764.1
   KEGG R01068

4. fructose-1,6-bisphosphatase;fructose 1,6-bisphosphatase;fructose-1,6-biphosphate phosphatase, EC 3.1.3.11
   beta-D-fructose 1,6-bisphosphate [chloroplast] + H2O [chloroplast] -> pmet_F16BDEPHOS-RXN [0]
   Genes: KAI7838948.1 or KAI7841302.1 or (KAI7839213.1 and KAI7842573.1)
   KEGG R00762

5. glucose-6-phosphate isomerase;phosphoglucose isomerase;phosphohexose isomerase;glucose 6-phosphate isomerase;Glucose-6-phosphate isomerase, EC 5.3.1.9
   D-glucopyranose-6-phosphate [cytoplasm] -> pmet_PGLUCISOM-RXN [0]
   Genes: KAI7835527.1 and KAI7837397.1
   KEGG R00771

6. triosephosphate isomerase;D-glyceraldehyde-3-phosphate aldose-ketose-isomerase;triose phosphate isomerase;triose-phosphate isomerase_cytoplasm
   D-glyceraldehyde 3-phosphate -> glycerone phosphate  (cytoplasm)
   Genes: KAI7844483.1 or KAI7844482.1

7. triosephosphate isomerase;D-glyceraldehyde-3-phosphate aldose-ketose-isomerase;triose phosphate isomerase;triose-phosphate isomerase_mitochondrion
   D-glyceraldehyde 3-phosphate -> glycerone phosphate  (mitochondrion)
   Genes: KAI7837786.1

8. phosphoglycerate enolase;phosphopyruvate hydratase, EC 4.2.1.11
   phosphoenolpyruvate + H2O -> 2-phospho-D-glycerate  (cytoplasm)
   Genes: KAI7836164.1
   KEGG R00658

9. 2,3-bisphosphoglycerate-independent phosphoglycerate mutase;2,3-bisphosphoglycerate-dependent phosphoglycerate mutase;cofactor-independent phosphoglycerate mutase, EC 5.4.2.12
   2-phospho-D-glycerate [cytoplasm] -> pmet_3PGAREARR-RXN [0]
   Genes: KAI7842857.1 or KAI7837955.1 or KAI7845742.1
   KEGG R01518

10. triosephosphate isomerase;D-glyceraldehyde-3-phosphate aldose-ketose-isomerase;triose phosphate isomerase;triose-phosphate isomerase
   glycerone phosphate -> D-glyceraldehyde 3-phosphate  (chloroplast)
   Genes: KAI7844483.1 or KAI7844482.1 or KAI7837786.1

11. glyceraldehyde-3-phosphate dehydrogenase;NAD-dependent glyceraldehyde-3-phosphate dehydrogenase;glyceraldehyde 3-phosphate dehydrogenase;NAD+-dependent glyceraldehyde-3-phosphate dehydrogenase_chloroplast, EC 1.2.1.12
   D-glyceraldehyde 3-phosphate [chloroplast] + phosphate [chloroplast] + NAD+ [chloroplast] -> pmet_GAPOXNPHOSPHN-RXN [0]
   Genes: KAI7835402.1 or KAI7839438.1 or KAI7837751.1 or KAI7835403.1
   KEGG R01061

Genes: KAI7841103.1, KAI7844575.1, KAI7844816.1, KAI7838012.1, KAI7840511.1, KAI7838013.1, KAI7840764.1, KAI7838960.1, KAI7842857.1, KAI7837955.1, KAI7845742.1, KAI7835527.1, KAI7837397.1, KAI7838948.1, KAI7841302.1, KAI7839213.1, KAI7842573.1, KAI7835402.1, KAI7839438.1, KAI7837751.1, KAI7835403.1, KAI7844483.1, KAI7844482.1, KAI7837786.1, KAI7836164.1

Subsystem: glycolysis I (from glucose 6-phosphate)